guanosine nucleotides degradation III in Corynebacterium pseudopelargi
Subsystem of Corynebacterium-Pseudopelargi (paromita98/RECONSTRUCTION-OF-GENOME-SCALE-METABOLIC-MODEL), a genome-scale metabolic model of Corynebacterium pseudopelargi. It holds 26 reactions and 1 gene.

1. Adenosine 5'-monophosphate phosphohydrolase (rxn00132_c0), EC 3.1.3.5
   H2O + AMP -> Phosphate + Adenosine  (cytosol)
   Genes: NZ_CP033898_1_715973_715239

2. Adenosine:phosphate alpha-D-ribosyltransferase (rxn01138_c0), EC 2.4.2.1
   Phosphate + Adenosine <-> Adenine + Ribose 1-phosphate  (cytosol)

3. Deoxyadenosine:orthophosphate ribosyltransferase (rxn01859_c0), EC 2.4.2.1
   Phosphate + Deoxyadenosine <-> Adenine + deoxyribose-1-phosphate  (cytosol)

4. Deoxyguanosine:orthophosphate ribosyltransferase (rxn01446_c0), EC 2.4.2.1
   Phosphate + Deoxyguanosine <-> Guanine + deoxyribose-1-phosphate  (cytosol)

5. guanosine:phosphate alpha-D-ribosyltransferase (rxn01548_c0), EC 2.4.2.1
   Phosphate + Guanosine <-> Ribose 1-phosphate + Guanine  (cytosol)

6. inosine:phosphate alpha-D-ribosyltransferase (rxn01358_c0), EC 2.4.2.1
   Phosphate + Inosine <-> Ribose 1-phosphate + HYXN  (cytosol)

7. Deoxyinosine:orthophosphate ribosyltransferase (rxn01985_c0), EC 2.4.2.1
   Phosphate + Deoxyinosine <-> HYXN + deoxyribose-1-phosphate  (cytosol)

8. deoxyuridine:orthophosphate 2-deoxy-D-ribosyltransferase (rxn01799_c0), EC 2.4.2.1
   Phosphate + Deoxyuridine <-> Uracil + deoxyribose-1-phosphate  (cytosol)

9. purine-nucleoside:phosphate ribosyltransferase (rxn01684_c0), EC 2.4.2.1
   Phosphate + Nebularine <-> Ribose 1-phosphate + Purine  (cytosol)

10. Cytidine-5'-monophosphate phosphohydrolase (rxn00363_c0), EC 3.1.3.5
   H2O + CMP -> Phosphate + Cytidine  (cytosol)
   Genes: NZ_CP033898_1_715973_715239

11. Uridine 5'-monophosphate phosphohydrolase (rxn00708_c0), EC 3.1.3.5
   H2O + UMP -> Phosphate + Uridine  (cytosol)
   Genes: NZ_CP033898_1_715973_715239

12. Inosine 5'-monophosphate phosphohydrolase (rxn00831_c0), EC 3.1.3.5
   H2O + IMP -> Phosphate + Inosine  (cytosol)
   Genes: NZ_CP033898_1_715973_715239

13. Guanosine 5'-monophosphate phosphohydrolase (rxn00913_c0), EC 3.1.3.5
   H2O + GMP -> Phosphate + Guanosine  (cytosol)
   Genes: NZ_CP033898_1_715973_715239

14. Thymidylate 5'-phosphohydrolase (rxn01145_c0), EC 3.1.3.5
   H2O + dTMP -> Phosphate + Thymidine  (cytosol)
   Genes: NZ_CP033898_1_715973_715239

15. 2'-Deoxycytidine 5'-monophosphate phosphohydrolase (rxn01218_c0), EC 3.1.3.5
   H2O + dCMP -> Phosphate + Deoxycytidine  (cytosol)
   Genes: NZ_CP033898_1_715973_715239

16. 2'-Deoxyguanosine 5'-monophosphate phosphohydrolase (rxn01445_c0), EC 3.1.3.5
   H2O + dGMP -> Phosphate + Deoxyguanosine  (cytosol)
   Genes: NZ_CP033898_1_715973_715239

17. 2'-Deoxyadenosine 5'-monophosphate phosphohydrolase (rxn01507_c0), EC 3.1.3.5
   H2O + dAMP -> Phosphate + Deoxyadenosine  (cytosol)
   Genes: NZ_CP033898_1_715973_715239

18. 2'-Deoxyuridine 5'-monophosphate phosphohydrolase (rxn01521_c0), EC 3.1.3.5
   H2O + dUMP -> Phosphate + Deoxyuridine  (cytosol)
   Genes: NZ_CP033898_1_715973_715239

19. Nicotinamide ribonucleotide phosphohydrolase (rxn01670_c0), EC 3.1.3.5
   H2O + Nicotinamide ribonucleotide -> Phosphate + N-Ribosylnicotinamide  (cytosol)
   Genes: NZ_CP033898_1_715973_715239

20. N-Ribosylnicotinamide:orthophosphate ribosyltransferase (rxn01646_c0), EC 2.4.2.1
   Phosphate + N-Ribosylnicotinamide -> H+ + Ribose 1-phosphate + Nicotinamide  (cytosol)

21. Xanthosine 5'-phosphate phosphohydrolase (rxn01961_c0), EC 3.1.3.5
   H2O + XMP -> Phosphate + Xanthosine  (cytosol)
   Genes: NZ_CP033898_1_715973_715239

22. Xanthosine:orthophosphate ribosyltransferase (rxn01649_c0), EC 2.4.2.1
   Phosphate + Xanthosine -> Ribose 1-phosphate + XAN  (cytosol)

23. Nicotinate D-ribonucleotide phosphohydrolase (rxn02400_c0), EC 3.1.3.5
   H2O + Nicotinate ribonucleotide -> Phosphate + Nicotinate D-ribonucleoside  (cytosol)
   Genes: NZ_CP033898_1_715973_715239

24. Nicotinate D-ribonucleoside:orthophosphate ribosyltransferase (rxn01647_c0), EC 2.4.2.1
   Phosphate + Nicotinate D-ribonucleoside -> H+ + Ribose 1-phosphate + Niacin  (cytosol)

25. 5'-ribonucleotide phosphohydrolase (rxn05050_c0), EC 3.1.3.5
   H2O + 5'-Ribonucleotide -> Phosphate + H+ + Ribonucleoside  (cytosol)
   Genes: NZ_CP033898_1_715973_715239

26. 5'-nucleotidase (dIMP) (rxn09010_c0), EC 3.1.3.5
   H2O + dIMP -> Phosphate + Deoxyinosine  (cytosol)
   Genes: NZ_CP033898_1_715973_715239